EMBL GEMs Xenorhabdus japonica DSM 16522: Glycolysis / Gluconeogenesis
Organism: Xenorhabdus japonica DSM 16522
17 reactions and 25 genes.
The model file names no subsystems; reactions are grouped by the subsystem or pathway that their identifiers have in BiGG, VMH, KEGG or MetaCyc, so a group may be only a fragment of its pathway.

reaction | equation | compartment | EC | gene rule | PMID
Alcohol dehydrogenase (ethanol, NADP) | Ethanol + NADP+ <=> Acetaldehyde + H+ + NADPH | cytosol | 1.1.1.1, 1.1.1.184, 1.1.1.2 | WP_092517567.1 | -
Enolase | D-Glycerate 2-phosphate <=> H2O + Phosphoenolpyruvate | cytosol | 4.2.1.11 | WP_092517778.1 or WP_092517794.1 | -
Pyruvate kinase | ADP + H+ + Phosphoenolpyruvate => ATP + Pyruvate | cytosol | 2.7.1.40 | WP_092517497.1 or WP_092519356.1 or WP_092519642.1 | -
Pyruvate dehydrogenase | CoA + NAD+ + Pyruvate => Acetyl-CoA + CO2 + NADH | cytosol | 2.3.1.12 | WP_092519562.1 and WP_092519563.1 and WP_092519564.1 | -
Phosphoenolpyruvate synthase | ATP + H2O + Pyruvate => AMP + 2 H+ + Phosphoenolpyruvate + Phosphate | cytosol | 2.7.9.2 | WP_092517486.1 | -
1,4-alpha-glucan branching enzyme (glycogen -> bglycogen) | Glycogen => Branching glycogen | cytosol | 2.4.1.18 | - | -
Glycogen phosphorylase | Branching glycogen + Phosphate => D-Glucose 1-phosphate | cytosol | 2.4.1.1 | WP_092519810.1 | -
Glycogen phosphorylase | Glycogen + Phosphate => D-Glucose 1-phosphate | cytosol | - | WP_092519810.1 | -
Hexokinase (D-glucose:ATP) | ATP + D-Glucose => ADP + D-Glucose 6-phosphate + H+ | cytosol | 2.7.1.2 | WP_092518109.1 or WP_092519868.1 | -
Glucose-6-phosphate isomerase | D-Glucose 6-phosphate <=> D-Fructose 6-phosphate | cytosol | 5.3.1.9 | WP_092521186.1 | -
Phosphofructokinase | ATP + D-Fructose 6-phosphate => ADP + D-Fructose 1,6-bisphosphate + H+ | cytosol | 2.7.1.11 | WP_092520288.1 | -
Fructose-bisphosphate aldolase | D-Fructose 1,6-bisphosphate <=> Dihydroxyacetone phosphate + Glyceraldehyde 3-phosphate | cytosol | 4.1.2.13 | WP_092517320.1 or WP_092519511.1 or WP_092521225.1 | -
Triose-phosphate isomerase | Dihydroxyacetone phosphate <=> Glyceraldehyde 3-phosphate | cytosol | 5.3.1.1 | WP_092520246.1 | -
Glyceraldehyde-3-phosphate dehydrogenase | Glyceraldehyde 3-phosphate + NAD+ + Phosphate <=> 3-Phospho-D-glyceroyl phosphate + H+ + NADH | cytosol | 1.2.1.59 | WP_092519381.1 | -
Phosphoglycerate kinase | 3-Phospho-D-glycerate + ATP <=> 3-Phospho-D-glyceroyl phosphate + ADP | cytosol | 2.7.2.3 | WP_092521223.1 | -
Fructose-bisphosphatase | D-Fructose 1,6-bisphosphate + H2O => D-Fructose 6-phosphate + Phosphate | cytosol | 3.1.3.11 | WP_092516806.1 | -
Phosphoglycerate mutase | D-Glycerate 2-phosphate <=> 3-Phospho-D-glycerate | cytosol | 5.4.2.12 | WP_092517155.1 or WP_092517981.1 or WP_092518523.1 | -

Genes: WP_092517567.1, WP_092517778.1, WP_092517794.1, WP_092517320.1, WP_092519511.1, WP_092521225.1, WP_092516806.1, WP_092519381.1, WP_092519810.1, WP_092518109.1, WP_092519868.1, WP_092519562.1, WP_092519563.1, WP_092519564.1, WP_092520288.1, WP_092521186.1, WP_092521223.1, WP_092517155.1, WP_092517981.1, WP_092518523.1, WP_092517486.1, WP_092517497.1, WP_092519356.1, WP_092519642.1, WP_092520246.1